# Polyamine metabolism > spermidine biosynthesis > S-adenosyl methionine decarboxylase

Organism: Saccharum spontaneum
Source: MapMan bin assignment (PLAZA 5.0)

Genes assigned to this bin (6):
Sspon.02G0014450-1A, Sspon.02G0014450-2C, Sspon.02G0014450-3D, Sspon.04G0008470-3C, Sspon.04G0008470-4D, Sspon.05G0007830-2D

Identifier: 8.2.1
Parent bin: Polyamine metabolism > spermidine biosynthesis
